One subsystem of Gut microbiome atlas model msp_1656, a genome-scale metabolic model of unclassified Lachnospiraceae (metagenomic species pangenome msp_1656): 9 reactions.
The model file names no subsystems; reactions are grouped by the subsystem or pathway that their identifiers have in BiGG, VMH, KEGG or MetaCyc, so a group may be only a fragment of its pathway.

1. Pyruvaldehyde:NAD+ oxidoreductase, EC 1.2.1.22, 1.2.1.23
   H2O + NAD + 2-Oxopropanal → NADH + Pyruvate + 2 H+  (cytosol)

2. Acetyl-CoA:formate C-acetyltransferase, EC 2.3.1.54
   CoA + Pyruvate → Acetyl-CoA + Formate  (cytosol)

3. Acetyl-CoA:propanoate CoA-transferase, EC 2.8.3.1
   Acetyl-CoA + Propionate ⇌ Acetate + Propionyl-CoA  (cytosol)

4. (S)-Malate:NADP+ oxidoreductase(oxaloacetate-decarboxylating), EC 1.1.1.38, 1.1.1.39, 1.1.1.40, 4.1.1.3
   NAD + L-Malate ⇌ NADH + CO2 + Pyruvate  (cytosol)

5. (S)-Malate:NADP+ oxidoreductase(oxaloacetate-decarboxylating), EC 1.1.1.38, 1.1.1.39, 1.1.1.40, 4.1.1.3
   NADP + L-Malate ⇌ NADPH + CO2 + Pyruvate  (cytosol)

6. ATP:pyruvate,orthophosphate phosphotransferase, EC 2.7.9.1
   PPi + AMP + Phosphoenolpyruvate → ATP + Phosphate + Pyruvate + H+  (cytosol)

7. Oxaloacetate carboxy-lyase, EC 4.1.1.3
   Oxaloacetate + H+ → CO2 + Pyruvate  (cytosol)

8. (S)-lactaldehyde:NAD+ oxidoreductase, EC 1.2.1.21, 1.2.1.22
   H2O + NAD + L-Lactaldehyde → NADH + 2 H+ + L-Lactate  (cytosol)

9. NTP:pyruvate O2-phosphotransferase, EC 2.7.1.40
   Phosphoenolpyruvate + NDP → Pyruvate + NTP  (cytosol)

Subsystem: Pyruvate metabolism